A KEGG organism pathway
Organism: Blastococcus saxobsidens (Prokaryotes > Bacteria > Actinomycetota > Blastococcus)
Projected from a reference pathway through KEGG orthologs, so not all of it need apply to this organism.

[Reactions]
- di-trans,poly-cis-Undecaprenyl diphosphate => di-trans,poly-cis-Undecaprenyl phosphate. di-trans,poly-cis-Undecaprenyl diphosphate + H2O <=> di-trans,poly-cis-Undecaprenyl phosphate + Orthophosphate (R05627, EC 3.6.1.27). Catalysed by undecaprenyl-diphosphatase: uppP (BLASA_2700).
- UDP-N-acetyl-D-glucosamine + di-trans,poly-cis-Undecaprenyl phosphate => N-Acetyl-alpha-D-glucosaminyl-diphospho-ditrans,octacis-undecaprenol. UDP-N-acetyl-D-glucosamine + di-trans,poly-cis-Undecaprenyl phosphate <=> N-Acetyl-alpha-D-glucosaminyl-diphospho-ditrans,octacis-undecaprenol + UMP (R12859, EC 2.7.8.33). Catalysed by UDP-GlcNAc:undecaprenyl-phosphate/decaprenyl-phosphate GlcNAc-1-phosphate transferase: BLASA_3926.
- CDP-glycerol + 4-O-[(2R)-1-Glycerophospho]-N-acetyl-beta-D-mannosaminyl-(1->4)-N-acetyl-alpha-D-glucosaminyl-diphospho-ditrans,octacis-undecaprenol => PolyGroP-WTA. n CDP-glycerol + 4-O-[(2R)-1-Glycerophospho]-N-acetyl-beta-D-mannosaminyl-(1->4)-N-acetyl-alpha-D-glucosaminyl-diphospho-ditrans,octacis-undecaprenol <=> n CMP + PolyGroP-WTA (R12861, EC 2.7.8.12). Catalysed by CDP-glycerol glycerophosphotransferase: BLASA_1075.

The pathway described above: Teichoic acid biosynthesis - Blastococcus saxobsidens
KEGG pathway bsd00552
Class: Metabolism > Glycan biosynthesis and metabolism
